Protoporphyrin-IX biosynthesis in Heyndrickxia ginsengihumi

Class: Porphyrin-containing compound metabolism. Proteins placed by automatic annotation (unreviewed entries).

Sub-pathway: 5-aminolevulinate from L-glutamyl-tRNA(Glu)
Step 1 of 2: glutamyl-tRNA reductase (EC 1.2.1.70). Genes: hemA (G4D61_10585, A0A0A6VJW0)
  (S)-4-amino-5-oxopentanoate + tRNA(Glu) + NADP(+) = L-glutamyl-tRNA(Glu) + NADPH + H(+) [RHEA:12344]
Step 2 of 2: glutamate-1-semialdehyde 2,1-aminomutase (EC 5.4.3.8). Genes: hemL (G4D61_09550, A0A6M0P6U3), hemL (G4D61_10610, A0A6M0P7B1)
  (S)-4-amino-5-oxopentanoate = 5-aminolevulinate [RHEA:14265]

Sub-pathway: coproporphyrinogen-III from 5-aminolevulinate
Step 1 of 4: porphobilinogen synthase (EC 4.2.1.24). Genes: hemB (G4D61_10605, A0A0A6VF77)
  2 5-aminolevulinate = porphobilinogen + 2 H2O + H(+) [RHEA:24064]
Step 3 of 4: uroporphyrinogen-III synthase (EC 4.2.1.75). Genes: G4D61_10600 (A0A0A6VH42)
  hydroxymethylbilane = uroporphyrinogen III + H2O [RHEA:18965]
Step 4 of 4: uroporphyrinogen decarboxylase (EC 4.1.1.37). Genes: hemE (G4D61_02705, A0A6M0P4K5)
  uroporphyrinogen III + 4 H(+) = coproporphyrinogen III + 4 CO2 [RHEA:19865]
